A KEGG organism pathway
Organism: Hyperthermus butylicus (Prokaryotes > Archaea > Thermoproteota > Hyperthermus)
Derived from the reference map by orthology, which does not show that the pathway is active here.

Reactions
Acetoacetyl-CoA => Acetyl-CoA. 2 Acetyl-CoA <=> CoA + Acetoacetyl-CoA (R00238, EC 2.3.1.9). Catalysed by acetyl-CoA C-acetyltransferase: Hbut_1528.
Enzyme N6-(dihydrolipoyl)lysine => Enzyme N6-(lipoyl)lysine. Enzyme N6-(dihydrolipoyl)lysine + NAD+ <=> Enzyme N6-(lipoyl)lysine + NADH + H+ (R07618, EC 1.8.1.4). Catalysed by dihydrolipoyl dehydrogenase: Hbut_1061.

Name of this pathway: Lysine degradation - Hyperthermus butylicus
KEGG pathway hbu00310
Class: Metabolism > Amino acid metabolism
